A KEGG organism pathway
Organism: Dickeya solani IPO 2222 (Prokaryotes > Bacteria > Enterobacteria > Dickeya)
Genes are placed on KEGG's reference pathway by orthology. The organism may not use every step.

Reaction sequence 1
1) D-Glucose 1-phosphate => dTDP-glucose. dTTP + D-Glucose 1-phosphate <=> Diphosphate + dTDP-glucose (R02328, EC 2.7.7.24). Catalysed by glucose-1-phosphate thymidylyltransferase: A4U42_15655.
2) dTDP-glucose => dTDP-4-oxo-6-deoxy-D-glucose. dTDP-glucose <=> dTDP-4-oxo-6-deoxy-D-glucose + H2O (R06513, EC 4.2.1.46). Catalysed by dTDP-glucose 4,6-dehydratase: A4U42_15650.
3) dTDP-4-oxo-6-deoxy-D-glucose <=> dTDP-4-dehydro-beta-L-rhamnose (R06514, EC 5.1.3.13). Catalysed by dTDP-4-dehydrorhamnose 3,5-epimerase: A4U42_15660.
4) dTDP-4-dehydro-beta-L-rhamnose => dTDP-L-rhamnose. dTDP-L-rhamnose + NADP+ <=> dTDP-4-dehydro-beta-L-rhamnose + NADPH + H+ (R02777, EC 1.1.1.133). Catalysed by dTDP-4-dehydrorhamnose reductase: A4U42_15665.

Further reactions
* D-Glucose 1-phosphate <=> D-Glucose 6-phosphate (R08639, EC 5.4.2.2). Catalysed by phosphoglucomutase: A4U42_15245.
* 1D-myo-Inositol 3-phosphate => myo-Inositol. 1D-myo-Inositol 3-phosphate + H2O <=> myo-Inositol + Orthophosphate (R01187, EC 3.1.3.25). Catalysed by myo-inositol-1(or 4)-monophosphatase: A4U42_03195, A4U42_19795.
* myo-Inositol => 2,4,6/3,5-Pentahydroxycyclohexanone. myo-Inositol + NAD+ <=> 2,4,6/3,5-Pentahydroxycyclohexanone + NADH + H+ (R01183, EC 1.1.1.18). Catalysed by myo-inositol 2-dehydrogenase / D-chiro-inositol 1-dehydrogenase: A4U42_12945.
* D-Glucose => D-Glucose 6-phosphate. ATP + D-Glucose <=> ADP + D-Glucose 6-phosphate (R00299, EC 2.7.1.2). Catalysed by glucokinase: glk (A4U42_09280).

The pathway described above: Streptomycin biosynthesis - Dickeya solani IPO 2222
KEGG pathway dso00521
Class: Metabolism > Biosynthesis of other secondary metabolites

Modules complete in this genome
* dTDP-L-Rha biosynthesis, Glc-1P => dTDP-L-Rha (M00793)
